RNA processing > organelle machinery > post-transcriptional gene expression regulation > plastidial RNA processing factor (SVR7)
Calamus simplicifolius, MapMan bin assignment (PLAZA 5.0)

Identifier: 16.11.5.9
Parent bin: RNA processing > organelle machinery > post-transcriptional gene expression regulation

Genes assigned to this bin (2):
- CALSI_Maker00024445
- CALSI_Maker00049128
